Organism: Malus domestica
Source: MapMan bin assignment (PLAZA 5.0)

Genes assigned to this bin (2):
- MD04G1200300
- MD12G1212900

MapMan bin: Cytoskeleton organisation > microfilament network > actin polymerisation > actin capping protein heterodimer > component alpha
Identifier: 20.2.2.7.1
Parent bin: Cytoskeleton organisation > microfilament network > actin polymerisation > actin capping protein heterodimer
